# Cell wall organisation > cellulose > cellulose-hemicellulose network assembly

Organism: Brassica napus
Source: MapMan bin assignment (PLAZA 5.0)

Cell wall organisation > cellulose > cellulose-hemicellulose network assembly > regulatory protein (CTL) (4):
C05p04210 C08p02260 A08p36260 A10p04550

Cell wall organisation > cellulose > cellulose-hemicellulose network assembly > regulatory protein (COB) (42):
A01p18250, A01p21530, A01p34220, A01p37410, A02p03130, A02p36870, A02p41290, A03p07260, A03p41830, A03p46630, A03p46660, A05p45090, A06p06450, A06p39810, A08p20530, A08p34340, A09p04760, A09p07150, A10p23340, C01p23250, C01p26880, C01p43610, C01p47320, C02p07850, C02p55920,
C02p61260, C03p08340, C03p20010, C03p51210, C05p07850, C05p23840, C07p38330, C07p44700, C07p44730, C07p46460, C08p10190, C08p13190, C09p05160, C09p08000, C09p08010, C09p61480, C09p75590

Cell wall organisation > cellulose > cellulose-hemicellulose network assembly > regulatory protein (KOBITO) (6):
- A09p50140
- C08p32510
- C05p59280
- A05p40200
- A04p31620
- C04p69050

Identifier: 21.1.2
Parent bin: Cell wall organisation > cellulose
Child terms with annotated genes: Cell wall organisation > cellulose > cellulose-hemicellulose network assembly > regulatory protein (CTL) (4); Cell wall organisation > cellulose > cellulose-hemicellulose network assembly > regulatory protein (COB) (42); Cell wall organisation > cellulose > cellulose-hemicellulose network assembly > regulatory protein (KOBITO) (6)
